Sucrose metabolism in Liquorilactobacillus capillatus DSM 19910

Class: Glycan biosynthesis. Proteins placed by automatic annotation (unreviewed entries).

Other members. Genes: FC81_GL001582 (A0A0R1M7P2)
